# Amino acid metabolism > biosynthesis > pyruvate family > pyruvate-derived amino acids > leucine > 2-isopropylmalate synthase

Organism: Anthoceros agrestis
Source: MapMan bin assignment (PLAZA 5.0)

Genes assigned to this bin (1):
- AagrBONN_evm.TU.Sc2ySwM_344.5482

Identifier: 4.1.3.2.5.1
Parent bin: Amino acid metabolism > biosynthesis > pyruvate family > pyruvate-derived amino acids > leucine
